Parafannyhessea umbonata DSM 22620
==================================

Carbohydrate-active enzymes of this genome, by CAZy family (locus or protein name [GenBank protein]).
Taxonomy ID: 604330
Lineage: cellular organisms; Bacteria; Bacillati; Actinomycetota; Coriobacteriia; Coriobacteriales; Atopobiaceae; Parafannyhessea
Glycoside Hydrolases (GH) in 20 proteins; GlycosylTransferases (GT) in 24 proteins; Carbohydrate Esterases (CE) in 3 proteins; Carbohydrate-Binding Modules (CBM) in 3 proteins

GH3
  SAMN04489857_0251 [SDR65351.1]
GH4
  SAMN04489857_2005 [SDS03187.1]
GH5
  SAMN04489857_1491 (fragment) [SDR87855.1]
GH13
  SAMN04489857_1798 [SDR97044.1]
  SAMN04489857_0211 [SDR65167.1]
  SAMN04489857_0357 [SDR65967.1]
  SAMN04489857_1679 [SDR93470.1]
  SAMN04489857_1102 [SDR77205.1]
GH23
  SAMN04489857_1277 [SDR81479.1]
GH25
  SAMN04489857_0428 [SDR66532.1]
  SAMN04489857_0242 [SDR65306.1]
GH32
  SAMN04489857_0143 [SDR64968.1]
GH36
  SAMN04489857_0505 [SDR67186.1]
GH73
  SAMN04489857_1218 [SDR79947.1]
  SAMN04489857_0887 [SDR72935.1]
GH77
  SAMN04489857_1793 [SDR96880.1]
GT2
  SAMN04489857_0401 [SDR66320.1]
  SAMN04489857_1718 [SDR94708.1]
  SAMN04489857_1006 [SDR75257.1]
  SAMN04489857_0395 [SDR66273.1]
  SAMN04489857_0776 [SDR70862.1]
  SAMN04489857_0397 [SDR66288.1]
  SAMN04489857_0756 [SDR70561.1]
  SAMN04489857_0413 [SDR66419.1]
  SAMN04489857_0419 [SDR66457.1]
  SAMN04489857_0777 [SDR70875.1]
  SAMN04489857_0399 [SDR66306.1]
  SAMN04489857_0420 [SDR66464.1]
GT4
  SAMN04489857_1442 [SDR86382.1]
GT5
  SAMN04489857_1131 [SDR77824.1]
  SAMN04489857_1970 [SDS02040.1]
GT8
  SAMN04489857_1005 [SDR75224.1]
GT28
  SAMN04489857_0621 [SDR68407.1]
GT35
  SAMN04489857_1967 [SDS01950.1]
  SAMN04489857_1994 [SDS02839.1]
GT51
  SAMN04489857_0391 [SDR66234.1]
GT119
  SAMN04489857_0973 [SDR74598.1]
  SAMN04489857_0620 [SDR68392.1]
  SAMN04489857_1911 [SDS00390.1]
GTnc
  SAMN04489857_0400 [SDR66311.1]
CE4
  SAMN04489857_0495 [SDR67106.1]
CE7
  SAMN04489857_0289 [SDR65558.1]
CE9
  SAMN04489857_1928 [SDS00792.1]
CBM34+GH13+GH77
  SAMN04489857_1971 [SDS02076.1]
CBM48+GH13
  SAMN04489857_1966 [SDS01908.1]
  SAMN04489857_0132 [SDR64952.1]